Nucleotide excision repair - Streptomyces genisteinicus
KEGG pathway sgj03420
Organism: Streptomyces genisteinicus (Prokaryotes > Bacteria > Actinomycetota > Streptomyces)
Derived from the reference map by orthology, which does not show that the pathway is active here.
Class: Genetic Information Processing > Replication and repair

Genes:
- mfd (IAG43_12620): transcription-repair coupling factor [K03723; EC 5.6.2.4]
- IAG43_29915: excinuclease ABC subunit UvrA [K03701]
- uvrA (IAG43_07170): excinuclease ABC subunit UvrA [K03701]
- uvrB (IAG43_07205): excinuclease ABC subunit UvrB [K03702]
- uvrC (IAG43_07150): excinuclease ABC subunit UvrC [K03703]
- pcrA (IAG43_19175): DNA helicase PcrA [K03657; EC 5.6.2.4]
- IAG43_21205: ATP-dependent helicase [K03657; EC 5.6.2.4]
- IAG43_21230: ATP-dependent DNA helicase UvrD2 [K03657; EC 5.6.2.4]
- polA (IAG43_07355): DNA polymerase I [K02335; EC 2.7.7.7]
- ligA (IAG43_22640): NAD-dependent DNA ligase LigA [K01972; EC 6.5.1.2]
- ligA (IAG43_02190): NAD-dependent DNA ligase LigA [K01972; EC 6.5.1.2]
- IAG43_13760: DEAD/DEAH box helicase [K10843; EC 5.6.2.4]
